Fatty Acid Metabolism in Leucobacter chromiiresistens JG 31
Subsystem of EMBL GEMs Leucobacter chromiiresistens JG 31, a genome-scale metabolic model of Leucobacter chromiiresistens JG 31. It holds 3 reactions and 1 gene.
The model file names no subsystems; reactions are grouped by the subsystem or pathway that their identifiers have in BiGG, VMH, KEGG or MetaCyc, so a group may be only a fragment of its pathway.

1. Fatty acid oxidation (n-C16:0)
   ATP + 8 CoA + 7 FAD + 7 H2O + Hexadecanoate (n-C16:0) + 7 NAD+ → 8 Acetyl-CoA + AMP + 7 FADH2 + 7 H+ + 7 NADH + Diphosphate  (cytosol)

2. Fatty acid oxidation (octadecanoate)
   ATP + 9 CoA + 8 FAD + 8 H2O + 8 NAD+ + Octadecanoate (n-C18:0) → 9 Acetyl-CoA + AMP + 8 FADH2 + 8 H+ + 8 NADH + Diphosphate  (cytosol)

3. Fatty acid synthase  n C140, EC 2.3.1.85
   Dodecanoate (n-C12:0) + 3 H+ + Malonyl-CoA + 2 NADPH → CO2 + CoA + H2O + 2 NADP+ + Tetradecanoate (n-C14:0)  (cytosol)
   Genes: WP_010157100.1